Organism: Thinocorus orbignyianus. Proteins placed by automatic annotation (unreviewed entries).

Sub-pathway: AMP from adenine
Step 1 of 1: adenine phosphoribosyltransferase (EC 2.4.2.7). Genes: Aprt (THIORB_R03537, A0A7L1Y059)
  AMP + diphosphate = 5-phospho-alpha-D-ribose 1-diphosphate + adenine [RHEA:16609]

Sub-pathway: AMP from adenosine
Step 1 of 1: adenosine kinase (EC 2.7.1.20). Genes: Adk (THIORB_R04967, A0A7L1XJG7)
  adenosine + ATP = AMP + ADP + H(+) [RHEA:20824]

Pathway: AMP biosynthesis via salvage pathway (purine metabolism) in Thinocorus orbignyianus.
